MapMan bin: Chromatin organisation > post-translational histone modification > histone lysine methylation > class-I histone methyltransferase activities > PRC2 histone methylation complex > VRN/FIS/EMF core subcomplexes > component MSI1
Species: Helianthus annuus
Database: MapMan bin assignment (PLAZA 5.0)
Identifier: 12.3.3.2.1.1.1
Parent bin: Chromatin organisation > post-translational histone modification > histone lysine methylation > class-I histone methyltransferase activities > PRC2 histone methylation complex > VRN/FIS/EMF core subcomplexes

Genes assigned to this bin (2):
- HanXRQChr01g0021821
- HanXRQChr02g0058821
